Csa20g039360 targets
Camelina sativa, PlantRegMap

Method: promoter motif matches that lie in conserved elements or pass the FunTFBS conservation filter

Targets with a functional binding site (FunTFBS) (142):
Csa00518s110, Csa01g003200, Csa01g006630, Csa01g007390, Csa01g011650, Csa01g012050, Csa01g013360, Csa01g024750, Csa01g030200, Csa01g031090, Csa01g032260, Csa01g032660, Csa01g035030, Csa02g007580, Csa03g016210, Csa03g018530, Csa03g023200, Csa03g023210, Csa03g038530, Csa03g056510, Csa03g058790, Csa03g059220, Csa04g026340, Csa04g034640, Csa04g036580,
Csa04g044280, Csa04g051740, Csa04g055530, Csa05g003690, Csa06g002950, Csa06g004520, Csa06g011380, Csa06g022380, Csa06g028120, Csa06g029470, Csa06g037440, Csa06g038530, Csa06g043580, Csa06g045030, Csa07g002200, Csa07g002490, Csa07g015400, Csa07g032890, Csa07g040440, Csa08g002380, Csa08g004370, Csa08g004380, Csa08g004510, Csa08g008340, Csa08g012500,
Csa08g059270, Csa08g060990, Csa08g063340, Csa09g022490, Csa09g034040, Csa09g034530, Csa09g039700, Csa09g062080, Csa09g064790, Csa09g070330, Csa09g072570, Csa09g077800, Csa09g078220, Csa09g078230, Csa09g081530, Csa09g086200, Csa09g086210, Csa09g088310, Csa10g009740, Csa11g014010, Csa11g015130, Csa11g024300, Csa11g033430, Csa11g042980, Csa11g059740,
Csa11g085310, Csa11g088410, Csa12g001040, Csa12g025670, Csa12g025990, Csa13g003530, Csa13g015200, Csa13g022650, Csa13g043070, Csa13g047420, Csa14g010960, Csa14g015370, Csa14g016020, Csa14g024710, Csa14g030970, Csa14g031260, Csa14g050900, Csa14g060450, Csa15g007930, Csa15g008920, Csa15g014250, Csa15g014710, Csa15g015660, Csa15g021380, Csa15g024720,
Csa15g032080, Csa15g049840, Csa15g052790, Csa15g071720, Csa16g002220, Csa16g005870, Csa16g016070, Csa16g027330, Csa16g032920, Csa16g036000, Csa16g040470, Csa16g042670, Csa16g043580, Csa17g013030, Csa17g030960, Csa17g091770, Csa17g092170, Csa18g002070, Csa18g002800, Csa18g010780, Csa18g037510, Csa18g037520, Csa18g040040, Csa19g014390, Csa19g015080,
Csa19g031640, Csa19g036160, Csa19g037940, Csa20g002380, Csa20g003620, Csa20g017840, Csa20g017850, Csa20g017980, Csa20g023890, Csa20g024760, Csa20g024770, Csa20g026110, Csa20g030460, Csa20g039390, Csa20g063190, Csa20g066950, Csa20g079560
